Folate biosynthesis in Candidatus Thiodictyon syntrophicum Cad16T

Genome GCF_002813775.1 (Gammaproteobacteria); 7 of 9 orthologous groups present.

- FolE, GTP cyclohydrolase I (COG0302; EC 3.5.4.16): THSYN_RS22600 (WP_100921121.1, 212 aa)
  GTP + H2O = 7,8-dihydroneopterin 3'-triphosphate + formate + H(+)
- FolE2, GTP cyclohydrolase II (COG1469; EC 3.5.4.16): THSYN_RS28375 (WP_100922087.1, 285 aa)
  GTP + H2O = 7,8-dihydroneopterin 3'-triphosphate + formate + H(+)
- NIF3, GTP cyclohydrolase II (COG0327; EC 3.5.4.16): THSYN_RS11785 (WP_100919317.1, 250 aa)
  GTP + H2O = 7,8-dihydroneopterin 3'-triphosphate + formate + H(+)
- FolB, Dihydroneopterin aldolase (COG1539; EC 4.1.2.25): THSYN_RS12585 (WP_100919457.1, 119 aa)
  7,8-dihydroneopterin = 6-hydroxymethyl-7,8-dihydropterin + glycolaldehyde
- FolK, 7,8-dihydro-6-hydroxymethylpterin-pyrophosphokinase (COG0801; EC 2.7.6.3): THSYN_RS17815 (WP_100920314.1, 186 aa)
  6-hydroxymethyl-7,8-dihydropterin + ATP = (7,8-dihydropterin-6-yl)methyl diphosphate + AMP + H(+)
- FolP, Dihydropteroate synthase (COG0294; EC 2.5.1.15): THSYN_RS26135 (WP_100921708.1, 288 aa)
  (7,8-dihydropterin-6-yl)methyl diphosphate + 4-aminobenzoate = 7,8-dihydropteroate + diphosphate
- FolC, Folylpolyglutamate synthase/Dihydrofolate synthase (COG0285; EC 6.3.2.12;EC 6.3.2.17): THSYN_RS10970 (WP_100919178.1, 426 aa)
  7,8-dihydropteroate + L-glutamate + ATP = 7,8-dihydrofolate + ADP + phosphate + H(+); (6S)-5,6,7,8-tetrahydrofolyl-(gamma-L-Glu)(n) + L-glutamate + ATP = (6S)-5,6,7,8-tetrahydrofolyl-(gamma-L-Glu)(n+1) + ADP + phosphate + H(+)
Not found in this genome: PhoA (COG1785), FolA (COG0262)
